# Arginine biosynthesis - Lonsdalea britannica
KEGG pathway lbq00220
Organism: Lonsdalea britannica (Prokaryotes > Bacteria > Enterobacteria > Lonsdalea)
Derived from the reference map by orthology, which does not show that the pathway is active here.
Class: Metabolism > Amino acid metabolism

Ornithine biosynthesis, glutamate => ornithine (module M00028, complete in this genome):
Step 1: L-Glutamate => N-Acetyl-L-glutamate. Acetyl-CoA + L-Glutamate <=> CoA + N-Acetyl-L-glutamate (R00259, EC 2.3.1.1). Catalysed by amino-acid N-acetyltransferase: CKQ53_09065.
Step 2: N-Acetyl-L-glutamate => N-Acetyl-L-glutamate 5-phosphate. ATP + N-Acetyl-L-glutamate <=> ADP + N-Acetyl-L-glutamate 5-phosphate (R02649, EC 2.7.2.8). Catalysed by acetylglutamate kinase: argB (CKQ53_06015).
Step 3: N-Acetyl-L-glutamate 5-phosphate => N-Acetyl-L-glutamate 5-semialdehyde. N-Acetyl-L-glutamate 5-semialdehyde + Orthophosphate + NADP+ <=> N-Acetyl-L-glutamate 5-phosphate + NADPH + H+ (R03443, EC 1.2.1.38). Catalysed by N-acetyl-gamma-glutamyl-phosphate reductase: CKQ53_06010.
Step 4: N-Acetyl-L-glutamate 5-semialdehyde => N-Acetylornithine. N-Acetylornithine + 2-Oxoglutarate <=> N-Acetyl-L-glutamate 5-semialdehyde + L-Glutamate (R02283, EC 2.6.1.11). Catalysed by acetylornithine/N-succinyldiaminopimelate aminotransferase: CKQ53_03670.
Step 5: N-Acetylornithine => L-Ornithine. N-Acetylornithine + H2O <=> Acetate + L-Ornithine (R00669, EC 3.5.1.16). Catalysed by acetylornithine deacetylase: CKQ53_06005.

Arginine biosynthesis, ornithine => arginine (module M00844, complete in this genome):
Step 1: Carbamoyl phosphate + L-Ornithine => L-Citrulline. Carbamoyl phosphate + L-Ornithine <=> Orthophosphate + L-Citrulline (R01398, EC 2.1.3.3). Catalysed by ornithine carbamoyltransferase: argF (CKQ53_06985).
Step 2: L-Citrulline + L-Aspartate => N-(L-Arginino)succinate. ATP + L-Citrulline + L-Aspartate <=> AMP + Diphosphate + N-(L-Arginino)succinate (R01954, EC 6.3.4.5). Catalysed by argininosuccinate synthase: CKQ53_05620.
Step 3: N-(L-Arginino)succinate => L-Arginine + Fumarate. N-(L-Arginino)succinate <=> Fumarate + L-Arginine (R01086, EC 4.3.2.1). Catalysed by argininosuccinate lyase: argH (CKQ53_06020).

Ornithine-ammonia cycle (module M00978, partly present):
Step 1: Ammonia => L-Glutamine. ATP + L-Glutamate + Ammonia <=> ADP + Orthophosphate + L-Glutamine (R00253, EC 6.3.1.2). Catalysed by glutamine synthetase: glnA (CKQ53_04905).
Step 2: L-Glutamine => Carbamoyl phosphate. 2 ATP + L-Glutamine + HCO3- + H2O <=> 2 ADP + Orthophosphate + L-Glutamate + Carbamoyl phosphate (R00575, EC 6.3.5.5). Catalysed by carbamoyl-phosphate synthase large subunit: carB (CKQ53_02680); carbamoyl-phosphate synthase small subunit: CKQ53_02685.
Step 3: Carbamoyl phosphate => L-Citrulline. Reaction R01398 (argF), as in step 1 of module M00844.
Step 4: L-Citrulline => N-(L-Arginino)succinate. Reaction R01954 (CKQ53_05620), as in step 2 of module M00844.
Step 5: N-(L-Arginino)succinate => L-Arginine. Reaction R01086 (argH), as in step 3 of module M00844.
Step 6: L-Arginine => CO2 + Ammonia. Reaction R13308. No gene is listed for this step.

Further reactions:
  N-Acetyl-L-citrulline => L-Citrulline. N-Acetyl-L-citrulline + H2O <=> Acetate + L-Citrulline (R09107, EC 3.5.1.16). Catalysed by acetylornithine deacetylase: CKQ53_06005.
  L-Glutamine => Ammonia. L-Glutamine + H2O <=> L-Glutamate + Ammonia (R00256, EC 3.5.1.2, 6.3.5.5). Catalysed by glutaminase: CKQ53_13780; carbamoyl-phosphate synthase large subunit: carB; carbamoyl-phosphate synthase small subunit: CKQ53_02685.
  2-Oxoglutarate => L-Glutamate. L-Alanine + 2-Oxoglutarate <=> Pyruvate + L-Glutamate (R00258, EC 2.6.1.2). Catalysed by alanine-synthesizing transaminase: CKQ53_16785.
  2-Oxoglutarate => L-Glutamate. L-Aspartate + 2-Oxoglutarate <=> Oxaloacetate + L-Glutamate (R00355, EC 2.6.1.1). Catalysed by aspartate aminotransferase: CKQ53_05220; aspartate aminotransferase: CKQ53_12370.

Modules complete in this genome:
  Ornithine biosynthesis, glutamate => ornithine (M00028)
  Arginine biosynthesis, ornithine => arginine (M00844)
